L-rhamnose metabolism in Fulvimarina manganoxydans

Class: Carbohydrate metabolism. Proteins placed by automatic annotation (unreviewed entries).

Member: L-rhamnose mutarotase (EC 5.1.3.32). Genes: rhaM (SAMN06297251_115105, A0A1W2DKU0)
  alpha-L-rhamnose = beta-L-rhamnose [RHEA:25584]
